Chondroitin sulfate biosynthesis in Bombycilla garrulus

Class: Glycan metabolism. Proteins placed by automatic annotation (unreviewed entries).

Member: protein xylosyltransferase (EC 2.4.2.26). Genes: Xylt2 (BOMGAR_R07832, A0A7L1MB23), Xylt1 (BOMGAR_R11149, A0A7L1MHG2)
  L-seryl-[protein] + UDP-alpha-D-xylose = 3-O-(beta-D-xylosyl)-L-seryl-[protein] + UDP + H(+) [RHEA:50192]
